A KEGG organism pathway
Organism: Tolypothrix tenuis (Prokaryotes > Bacteria > Cyanobacteriota > Tolypothrix)
Projected from a reference pathway through KEGG orthologs, so not all of it need apply to this organism.

Reactions
  L-Asparaginyl-tRNA(Asn) => L-Aspartyl-tRNA(Asn). L-Asparaginyl-tRNA(Asn) + L-Glutamate + Orthophosphate + ADP <=> L-Aspartyl-tRNA(Asn) + L-Glutamine + ATP + H2O (R04212, EC 6.3.5.6). Catalysed by aspartyl-tRNA(Asn)/glutamyl-tRNA(Gln) amidotransferase subunit A: NIES37_12350, NIES37_65360; aspartyl-tRNA(Asn)/glutamyl-tRNA(Gln) amidotransferase subunit B: gatB (NIES37_01300); aspartyl-tRNA(Asn)/glutamyl-tRNA(Gln) amidotransferase subunit C: gatC (NIES37_18960).
  Glutaminyl-tRNA => L-Glutamyl-tRNA(Gln). Glutaminyl-tRNA + L-Glutamate + Orthophosphate + ADP <=> L-Glutamyl-tRNA(Gln) + L-Glutamine + ATP + H2O (R03905, EC 6.3.5.7). Catalysed by aspartyl-tRNA(Asn)/glutamyl-tRNA(Gln) amidotransferase subunit A: NIES37_12350, NIES37_65360; aspartyl-tRNA(Asn)/glutamyl-tRNA(Gln) amidotransferase subunit B: gatB; aspartyl-tRNA(Asn)/glutamyl-tRNA(Gln) amidotransferase subunit C: gatC.
  L-Glutamate => L-Glutamyl-tRNA(Glu). tRNA(Glu) + L-Glutamate + ATP <=> L-Glutamyl-tRNA(Glu) + Diphosphate + AMP (R05578, EC 6.1.1.17). Catalysed by glutamyl-tRNA synthetase: gltX (NIES37_02500).

Other genes on the map
  NIES37_01820: tRNA-Ala [K14218]
  NIES37_03490: tRNA-Ala [K14218]
  NIES37_13360: tRNA-Ala [K14218]
  NIES37_27760: tRNA-Ala [K14218]
  NIES37_41630: tRNA-Ala [K14218]
  NIES37_60120: tRNA-Ala [K14218]
  NIES37_00580: tRNA-Arg [K14219]
  NIES37_02200: tRNA-Arg [K14219]
  NIES37_22640: tRNA-Arg [K14219]
  NIES37_27610: tRNA-Arg [K14219]
  NIES37_29960: tRNA-Arg [K14219]
  NIES37_27630: tRNA-Asn [K14220]
  NIES37_02490: tRNA-Asp [K14221]
  NIES37_27530: tRNA-Asp [K14221]
  NIES37_55200: tRNA-Cys [K14222]
  NIES37_27640: tRNA-Gln [K14223]
  NIES37_27650: tRNA-Gln [K14223]
  NIES37_61510: tRNA-Gln [K14223]
  NIES37_27570: tRNA-Glu [K14224]
  NIES37_46740: tRNA-Glu [K14224]
  NIES37_04730: tRNA-Gly [K14225]
  NIES37_06850: tRNA-Gly [K14225]
  NIES37_27730: tRNA-Gly [K14225]
  NIES37_27740: tRNA-Gly [K14225]
  NIES37_39880: tRNA-Gly [K14225]
  NIES37_24920: tRNA-His [K14226]
  NIES37_27770: tRNA-His [K14226]
  NIES37_13350: tRNA-Ile [K14227]
  NIES37_41620: tRNA-Ile [K14227]
  NIES37_18070: tRNA-Leu [K14228]
  NIES37_27680: tRNA-Leu [K14228]
  NIES37_27690: tRNA-Leu [K14228]
  NIES37_43230: tRNA-Leu [K14228]
  NIES37_61740: tRNA-Leu [K14228]
  NIES37_61780: tRNA-Ser [K14228]
  NIES37_27700: tRNA-Lys [K14229]
  NIES37_44310: tRNA-Lys [K14229]
  NIES37_62550: tRNA-Lys [K14229]
  NIES37_06490: tRNA-Met [K14230]
  NIES37_11580: tRNA-Met [K14230]
  NIES37_16820: tRNA-Met [K14230]
  NIES37_51270: tRNA-Phe [K14231]
  NIES37_25360: tRNA-Pro [K14232]
  NIES37_27670: tRNA-Pro [K14232]
  NIES37_43730: tRNA-Pro [K14232]
  NIES37_58100: tRNA-Pro [K14232]
  NIES37_22270: tRNA-Ser [K14233]
  NIES37_41720: tRNA-Ser [K14233]
  NIES37_45170: tRNA-Ser [K14233]
  NIES37_54750: tRNA-Ser [K14233]
  NIES37_01390: tRNA-Thr [K14234]
  NIES37_27720: tRNA-Thr [K14234]
  NIES37_41260: tRNA-Thr [K14234]
  NIES37_56210: tRNA-Thr [K14234]
  NIES37_27560: tRNA-Trp [K14235]
  NIES37_57000: tRNA-Trp [K14235]
  NIES37_01400: tRNA-Tyr [K14236]
  NIES37_27580: tRNA-Tyr [K14236]
  NIES37_53930: tRNA-Val [K14237]
  NIES37_57180: tRNA-Val [K14237]
  NIES37_02110: glutamyl-tRNA(Gln) amidotransferase subunit

Name of this pathway: Aminoacyl-tRNA biosynthesis - Tolypothrix tenuis
KEGG pathway ttq00970
Class: Genetic Information Processing > Translation
